TLR10: predicted functional interactions
Reactome functional interaction network. Organism: Homo sapiens.

TLR10 has a predicted functional interaction (classifier score) with CNPY3 (0.91), TLR1 (0.96), TLR2 (0.91), TLR6 (0.94).